A KEGG organism pathway
Organism: Anas platyrhynchos (mallard) (Eukaryotes > Animals > Birds > Anseriformes)
Derived from the reference map by orthology, which does not show that the pathway is active here.

Interactions and regulation (reference wiring, genes placed by orthology):
- Key: -> activation, -| inhibition, => induced expression, =| repressed expression, --- binding, -+- dissociation, ..> indirect effect, -/- lost interaction, ... state change.
- VWF group (VWF, THBS1, THBS2, COMP, THBS4, THBS3, LAMC1, LAMB1, LAMA2, LAMA1, FN1, COL1A2, COL1A1, COL4A2, COL4A1, COL4A4, COL4A3, COL4A5, COL4A6, COL6A2, COL6A1, COL6A6, COL6A3, COL9A3, COL9A2, COL9A1, LAMA3, LAMA5, LAMA4, LAMB2, LAMB3, LAMB4, LAMC2, LAMC3, CHAD, RELN, SPP1, VTN, TNC, TNR, TNN, TNXB, IBSP, 113845089 [LAMB2]) -> the complex of ITGB1 group (ITGB1, ITGB3, ITGB4, ITGB5, ITGB6, ITGB8) + ITGA2B group (ITGA2B, ITGA1, ITGA2, ITGA3, ITGA4, ITGA6, ITGAV, ITGA8, ITGA9, ITGA10, ITGA11)
- FLNB --- the complex of ITGB1 group + ITGA2B group
- ZYX --- ACTN1/ACTN4; ACTB/ACTG1/101792739 [ACTB_G1]
- ACTN1/ACTN4 --- the complex of ITGB1 group + ITGA2B group
- EMP2 --- ITGB1 group
- ITGB1 group --- CAV1/CAV2/CAV3; PRKCA/PRKCB
- ITGB1 group -> SRC; PTK2
- CAV1/CAV2/CAV3 -> FYN
- FYN -> SHC1 group (SHC1, SHC2, SHC3, SHC4) (phosphorylation)
- SHC1 group -> GRB2
- GRB2 -> SOS1/SOS2
- SOS1/SOS2 -> HRAS
- HRAS -> PIK3CA group (PIK3CA, PIK3CB, PIK3CD, PIK3R2, PIK3R1, PIK3R3); RAF1
- PIK3CA group is linked to ILK, PDPK1, AKT3/AKT1 and VAV2/VAV3/VAV1 via Phosphatidylinositol-3,4,5-trisphosphate
- PDPK1 phosphorylates AKT3/AKT1
- AKT3/AKT1 -| GSK3B (phosphorylation)
- GSK3B -| CTNNB1 (phosphorylation)
- CTNNB1 => CCND1/CCND2/CCND3
- ILK --- PXN
- ILK phosphorylates AKT3/AKT1
- PXN --- the complex of ITGB1 group + ITGA2B group; VCL; PARVA/PARVG/PARVB
- PXN ..> ACTB/ACTG1/101792739 [ACTB_G1]
- PARVA/PARVG/PARVB --- the complex of ITGB1 group + ITGA2B group; ILK; ACTB/ACTG1/101792739 [ACTB_G1]
- VCL --- ACTN1/ACTN4; TLN2/TLN1; ACTB/ACTG1/101792739 [ACTB_G1]
- TLN2/TLN1 --- the complex of ITGB1 group + ITGA2B group
- VAV2/VAV3/VAV1 -> RAC1/RAC2/RAC3
- RAC1/RAC2/RAC3 -> PAK1 group (PAK1, PAK2, PAK3, PAK4, PAK5, PAK6)
- RAC1/RAC2/RAC3 ..> MAPK9/MAPK8/MAPK10 (phosphorylation)
- RAC1/RAC2/RAC3 -> ACTB/ACTG1/101792739 [ACTB_G1] (indirect effect)
- PAK1 group phosphorylates RAF1 and MAP2K1
- PAK1 group -| MYLK2 group (MYLK2, MYLK3, MYLK, MYLK4, 101800032 [MYLK]) (phosphorylation)
- MYLK2 group -> MYL2 group (MYL2, MYL9, MYL10, 101795371 [MYL12], 113842832 [MYL12]) (phosphorylation)
- MYL2 group -> ACTB/ACTG1/101792739 [ACTB_G1]
- RAF1 phosphorylates MAP2K1
- MAP2K1 phosphorylates MAPK1
- MAPK1 phosphorylates BCL2
- MAPK9/MAPK8/MAPK10 phosphorylates JUN
- JUN => CCND1/CCND2/CCND3
- PRKCA/PRKCB -> PTK2 (phosphorylation)
- PTK2 -> PIK3CA group; GRB2
- PTK2 phosphorylates SRC, RASGRF1 and BCAR1
- PTK2 -> SHC1 group; PXN (phosphorylation)
- PTK2 ..> CAPN2
- RASGRF1 -> RHOA
- RHOA -> ROCK1/ROCK2; PIP5K1A/PIP5K1C/PIP5K1B
- ROCK1/ROCK2 phosphorylates MYL2 group
- ROCK1/ROCK2 -| PPP1CB group (PPP1CB, PPP1CA, PPP1CC, PPP1R12A, PPP1R12B) (phosphorylation)
- PPP1CB group -| MYL2 group (dephosphorylation)
- PIP5K1A/PIP5K1C/PIP5K1B is linked to VCL and ACTB/ACTG1/101792739 [ACTB_G1] via 1-Phosphatidyl-D-myo-inositol 4,5-bisphosphate
- SRC phosphorylates ARHGAP5
- ARHGAP5 -| RHOA
- CAPN2 -| TLN2/TLN1
- BCAR1 -> CRKL/CRK
- CRKL/CRK -> DOCK1; RAPGEF1; PXN
- RAPGEF1 -> RAP1A/RAP1B
- RAP1A/RAP1B -> MAPK9/MAPK8/MAPK10; BRAF
- BRAF phosphorylates MAP2K1
- DOCK1 -> RAC1/RAC2/RAC3
- PTEN -| PTK2 (dephosphorylation)
- PTEN -| Phosphatidylinositol-3,4,5-trisphosphate (dephosphorylation)
- Phosphatidylinositol-3,4,5-trisphosphate -> ILK; PDPK1; AKT3/AKT1
- CDC42 -> PAK1 group
- CDC42 -> ACTB/ACTG1/101792739 [ACTB_G1]; RAC1/RAC2/RAC3 (indirect effect)
- EGF group (EGF, PDGFA, PDGFB, VEGFA, PGF, VEGFC, VEGFD, PDGFC, PDGFD, IGF1, HGF) -> EGFR group (EGFR, PDGFRA, IGF1R, PDGFRB, FLT1, FLT4, KDR, MET, 101797327 [FLT1])
- EGFR group -> SHC1 group; PTK2; PIK3CA group
- EMP1 --- EGFR group

Genes:
- COL1A2 (101794718): collagen alpha-2(I) chain isoform X1 [K06236]
- COL1A1 (119714063): LOW QUALITY PROTEIN: collagen alpha-1(I) chain [K06236]
- COL4A2 (101803874): LOW QUALITY PROTEIN: collagen alpha-2(IV) chain [K06237]
- COL4A1 (101804910): collagen alpha-1(IV) chain isoform X1 [K06237]
- COL4A4 (101797440): collagen alpha-4(IV) chain isoform X1 [K06237]
- COL4A3 (101797613): LOW QUALITY PROTEIN: collagen alpha-3(IV) chain [K06237]
- COL4A5 (101799662): collagen alpha-5(IV) chain isoform X1 [K06237]
- COL4A6 (101800228): collagen alpha-6(IV) chain isoform X1 [K06237]
- COL6A2 (101789974): LOW QUALITY PROTEIN: collagen alpha-2(VI) chain [K06238]
- COL6A1 (101790433): collagen alpha-1(VI) chain [K06238]
- COL6A6 (101802198): collagen alpha-6(VI) chain [K06238]
- COL6A3 (101794158): LOW QUALITY PROTEIN: collagen alpha-3(VI) chain [K06238]
- COL9A3 (101799887): collagen alpha-3(IX) chain [K08131]
- COL9A2 (101795667): LOW QUALITY PROTEIN: collagen alpha-2(IX) chain [K08131]
- COL9A1 (101796660): collagen alpha-1(IX) chain [K08131]
- LAMA2 (101790960): laminin subunit alpha-2 isoform X1 [K05637]
- LAMA1 (101791570): laminin subunit alpha-1 [K05637]
- LAMA3 (101799829): LOW QUALITY PROTEIN: laminin subunit alpha-3 [K06240]
- LAMA5 (101801954): LOW QUALITY PROTEIN: laminin subunit alpha-5 [K06240]
- LAMA4 (101800985): laminin subunit alpha-4 [K06241]
- LAMB1 (101801494): laminin subunit beta-1 [K05636]
- LAMB2 (101791187): laminin subunit beta-2 isoform X1 [K06243]
- 113845089: laminin subunit beta-2-like isoform X1 [K06243]
- LAMB3 (101803829): LOW QUALITY PROTEIN: laminin subunit beta-3 [K06244]
- LAMB4 (101801687): laminin subunit beta-4 [K06245]
- LAMC1 (101802078): laminin subunit gamma-1 [K05635]
- LAMC2 (101801618): laminin subunit gamma-2 [K06246]
- LAMC3 (101790325): LOW QUALITY PROTEIN: laminin subunit gamma-3 [K06247]
- CHAD (101796802): chondroadherin [K06248]
- RELN (101791094): reelin isoform X1 [K06249; EC 3.4.21.-]
- THBS1 (101793322): thrombospondin-1 [K16857]
- THBS2 (101797964): LOW QUALITY PROTEIN: thrombospondin-2 [K04659]
- COMP (101803344): cartilage oligomeric matrix protein [K04659]
- THBS4 (101801619): thrombospondin-4 isoform X2 [K04659]
- THBS3 (119713749): LOW QUALITY PROTEIN: thrombospondin-3 [K04659]
- FN1 (101800175): LOW QUALITY PROTEIN: fibronectin [K05717]
- SPP1 (101792362): osteopontin [K06250]
- VTN (101797180): vitronectin [K06251]
- TNC (101804896): LOW QUALITY PROTEIN: tenascin [K06252]
- TNR (101799180): tenascin-R [K06252]
- TNN (101796235): tenascin-N [K06252]
- TNXB (101794275): LOW QUALITY PROTEIN: tenascin-X [K06252]
- VWF (101800806): von Willebrand factor [K03900]
- IBSP (101798845): bone sialoprotein 2 isoform X1 [K06253]
- ITGA1 (101802326): integrin alpha-1 [K06480]
- ITGA2 (101802508): integrin alpha-2 [K06481]
- ITGA2B (101792319): integrin alpha-IIb [K06476]
- ITGA3 (101789869): LOW QUALITY PROTEIN: integrin alpha-3 [K06482]
- ITGA4 (101799485): integrin alpha-4 isoform X1 [K06483]
- ITGA6 (101791104): integrin alpha-6 isoform X2 [K06485]
- ITGA8 (101796164): integrin alpha-8 [K06584]
- ITGA9 (101791579): integrin alpha-9 isoform X1 [K06585]
- ITGA10 (119715420): LOW QUALITY PROTEIN: integrin alpha-10 [K06586]
- ITGA11 (101805216): integrin alpha-11 isoform X1 [K06587]
- ITGAV (101803022): integrin alpha-V [K06487]
- ITGB1 (101792849): integrin beta-1 isoform X1 [K05719]
- ITGB3 (101803666): LOW QUALITY PROTEIN: integrin beta-3 [K06493]
- ITGB4 (101798901): integrin beta-4 isoform X1 [K06525]
- ITGB5 (101795907): integrin beta-5 isoform X2 [K06588]
- ITGB6 (101796767): integrin beta-6 isoform X1 [K06589]
- ITGB8 (101797604): integrin beta-8 isoform X1 [K06591]
- EMP2 (101803724): epithelial membrane protein 2 isoform X1 [K26256]
- PDGFA (101803502): platelet-derived growth factor subunit A isoform X1 [K04359]
- PDGFB (101794895): platelet-derived growth factor subunit B [K17386]
- PDGFC (101789650): platelet-derived growth factor C [K05450]
- PDGFD (101798843): platelet-derived growth factor D isoform X1 [K05450]
- EGF (101795002): pro-epidermal growth factor isoform X2 [K04357]
- IGF1 (101793597): insulin-like growth factor I isoform X1 [K05459]
- VEGFA (101805258): vascular endothelial growth factor A isoform X2 [K05448]
- PGF (101800933): placenta growth factor isoform X1 [K16859]
- VEGFC (101794827): LOW QUALITY PROTEIN: vascular endothelial growth factor C [K05449]
- VEGFD (101791715): vascular endothelial growth factor D isoform X1 [K05449]
- HGF (101793664): LOW QUALITY PROTEIN: hepatocyte growth factor [K05460]
- PDGFRA (101797285): platelet-derived growth factor receptor alpha isoform X2 [K04363; EC 2.7.10.1]
- PDGFRB (101799587): platelet-derived growth factor receptor beta [K05089; EC 2.7.10.1]
- IGF1R (101802018): insulin-like growth factor 1 receptor isoform X1 [K05087; EC 2.7.10.1]
- KDR (101797579): vascular endothelial growth factor receptor 2 [K05098; EC 2.7.10.1]
- EGFR (101797830): epidermal growth factor receptor isoform X1 [K04361; EC 2.7.10.1]
- FLT1 (101795331): vascular endothelial growth factor receptor 1 isoform X1 [K05096; EC 2.7.10.1]
- 101797327: vascular endothelial growth factor receptor kdr-like isoform X1 [K05096; EC 2.7.10.1]
- FLT4 (101790164): LOW QUALITY PROTEIN: vascular endothelial growth factor receptor 3 [K05097; EC 2.7.10.1]
- MET (101801559): hepatocyte growth factor receptor [K05099; EC 2.7.10.1]
- EMP1 (101799592): epithelial membrane protein 1 [K26255]
- SRC (101797249): LOW QUALITY PROTEIN: proto-oncogene tyrosine-protein kinase Src [K05704; EC 2.7.10.2]
- ARHGAP5 (101802186): rho GTPase-activating protein 5 isoform X1 [K13709]
- RHOA (101797910): transforming protein RhoA [K04513]
- ROCK1 (101797330): rho-associated protein kinase 1 isoform X1 [K04514; EC 2.7.11.39]
- ROCK2 (101792620): rho-associated protein kinase 2 isoform X1 [K17388; EC 2.7.11.39]
- MYL2 (119718633): myosin regulatory light chain 2, ventricular/cardiac muscle isoform isoform X1 [K10351]
- MYL9 (101799368): myosin regulatory light polypeptide 9 [K12755]
- MYL10 (101803605): myosin regulatory light chain 10 [K12756]
- 101795371: myosin regulatory light chain 2, smooth muscle minor isoform isoform X1 [K12757]
- 113842832: myosin regulatory light polypeptide 9 [K12757]
- PPP1CB (101798783): serine/threonine-protein phosphatase PP1-beta catalytic subunit [K06269; EC 3.1.3.16]
- PPP1CA (119717225): serine/threonine-protein phosphatase PP1-alpha catalytic subunit [K06269; EC 3.1.3.16]
- PPP1CC (119718491): serine/threonine-protein phosphatase PP1-gamma catalytic subunit [K06269; EC 3.1.3.16]
- PPP1R12A (101800288): protein phosphatase 1 regulatory subunit 12A isoform X1 [K06270]
- PPP1R12B (101797997): LOW QUALITY PROTEIN: protein phosphatase 1 regulatory subunit 12B [K12329]
- 101800032: myosin light chain kinase, smooth muscle-like [K00907; EC 2.7.11.18]
- MYLK2 (101803931): myosin light chain kinase 2, skeletal/cardiac muscle [K00907; EC 2.7.11.18]
- MYLK3 (101793167): myosin light chain kinase 3 isoform X1 [K00907; EC 2.7.11.18]
- MYLK (101794935): myosin light chain kinase, smooth muscle isoform X1 [K00907; EC 2.7.11.18]
- MYLK4 (101799935): myosin light chain kinase family member 4 isoform X1 [K00907; EC 2.7.11.18]
- PIP5K1A (101796455): phosphatidylinositol 4-phosphate 5-kinase type-1 alpha isoform X1 [K00889; EC 2.7.1.68]
- PIP5K1C (101790731): phosphatidylinositol 4-phosphate 5-kinase type-1 gamma isoform X1 [K00889; EC 2.7.1.68]
- PIP5K1B (101798239): phosphatidylinositol 4-phosphate 5-kinase type-1 beta isoform X1 [K00889; EC 2.7.1.68]
- ACTB (101800437): actin, cytoplasmic 1 [K05692]
- ACTG1 (119713181): LOW QUALITY PROTEIN: actin, cytoplasmic 2 [K05692]
- 101792739: actin, cytoplasmic type 5 [K05692]
- RASGRF1 (101789884): ras-specific guanine nucleotide-releasing factor 1 isoform X1 [K04349]
- CAPN2 (101799042): calpain-2 catalytic subunit [K03853; EC 3.4.22.53]
- ACTN1 (101795217): alpha-actinin-1 isoform X1 [K05699]
- ACTN4 (119714260): alpha-actinin-4 isoform X1 [K05699]
- TLN2 (101790885): talin-2 isoform X1 [K06271]
- TLN1 (101802891): talin-1 isoform X1 [K06271]
- FLNB (101796074): filamin-B isoform X1 [K27392]
- PXN (101789742): paxillin isoform X1 [K05760]
- ILK (101790559): integrin-linked protein kinase isoform X1 [K06272; EC 2.7.11.1]
- ZYX (101794000): zyxin [K06273]
- VCL (101801443): vinculin isoform X1 [K05700]
- PARVA (101794670): alpha-parvin isoform X1 [K06275]
- PARVG (101803078): gamma-parvin isoform X2 [K06275]
- PARVB (101803395): beta-parvin isoform X1 [K06275]
- PDPK1 (101798010): 3-phosphoinositide-dependent protein kinase 1 isoform X1 [K06276; EC 2.7.11.1]
- AKT3 (101804556): RAC-gamma serine/threonine-protein kinase isoform X2 [K04456; EC 2.7.11.1]
- AKT1 (101800458): RAC-alpha serine/threonine-protein kinase [K04456; EC 2.7.11.1]
- GSK3B (101802112): glycogen synthase kinase-3 beta isoform X1 [K03083; EC 2.7.11.26]
- CTNNB1 (101805265): catenin beta-1 [K02105]
- PRKCA (101802546): protein kinase C alpha type isoform X3 [K02677; EC 2.7.11.13]
- PRKCB (101799551): protein kinase C beta type isoform X1 [K19662; EC 2.7.11.13]
- PTK2 (101796890): focal adhesion kinase 1 isoform X1 [K05725; EC 2.7.10.2]
- PIK3CA (101796183): phosphatidylinositol 4,5-bisphosphate 3-kinase catalytic subunit alpha isoform [K00922; EC 2.7.1.153]
- PIK3CB (101800900): phosphatidylinositol 4,5-bisphosphate 3-kinase catalytic subunit beta isoform [K00922; EC 2.7.1.153]
- PIK3CD (101802796): phosphatidylinositol 4,5-bisphosphate 3-kinase catalytic subunit delta isoform isoform X1 [K00922; EC 2.7.1.153]
- PIK3R2 (101803461): phosphatidylinositol 3-kinase regulatory subunit beta [K02649]
- PIK3R1 (101799717): phosphatidylinositol 3-kinase regulatory subunit alpha isoform X2 [K02649]
- PIK3R3 (101795759): LOW QUALITY PROTEIN: phosphatidylinositol 3-kinase regulatory subunit gamma [K02649]
- PTEN (101798136): phosphatidylinositol 3,4,5-trisphosphate 3-phosphatase and dual-specificity protein phosphatase PTEN [K01110; EC 3.1.3.16, 3.1.3.48, 3.1.3.67]
- VAV2 (101802656): guanine nucleotide exchange factor VAV2 isoform X1 [K05730]
- VAV3 (101793733): guanine nucleotide exchange factor VAV3 isoform X1 [K05730]
- VAV1 (113839862): LOW QUALITY PROTEIN: proto-oncogene vav [K05730]
- RAC1 (101801980): ras-related C3 botulinum toxin substrate 1 isoform X3 [K04392]
- RAC2 (101790794): ras-related C3 botulinum toxin substrate 2 [K07860]
- RAC3 (101794915): ras-related C3 botulinum toxin substrate 3 isoform X1 [K07861]
- PAK1 (101795474): serine/threonine-protein kinase PAK 1 [K04409; EC 2.7.11.1]
- PAK2 (101794632): LOW QUALITY PROTEIN: serine/threonine-protein kinase PAK 2 [K04410; EC 2.7.11.1]
- PAK3 (101796600): serine/threonine-protein kinase PAK 3 isoform X1 [K05733; EC 2.7.11.1]
- PAK4 (101801484): LOW QUALITY PROTEIN: serine/threonine-protein kinase PAK 4 [K05734; EC 2.7.11.1]
- PAK5 (101789812): serine/threonine-protein kinase PAK 5 isoform X1 [K05736; EC 2.7.11.1]
- PAK6 (101804885): LOW QUALITY PROTEIN: serine/threonine-protein kinase PAK 6 [K05735; EC 2.7.11.1]
- CDC42 (101791907): cell division control protein 42 homolog isoform X1 [K04393]
- BCAR1 (101792603): LOW QUALITY PROTEIN: breast cancer anti-estrogen resistance protein 1 [K05726]
- CRKL (101804570): crk-like protein [K04438]
- CRK (101793961): adapter molecule crk isoform X1 [K04438]
- DOCK1 (101804708): dedicator of cytokinesis protein 1 isoform X1 [K13708]
- RAPGEF1 (101796594): rap guanine nucleotide exchange factor 1 isoform X1 [K06277]
- RAP1A (101800296): ras-related protein Rap-1A [K04353]
- RAP1B (101789925): ras-related protein Rap-1b [K07836]
- MAPK9 (101799011): mitogen-activated protein kinase 9 isoform X5 [K04440; EC 2.7.11.24]
- MAPK8 (101793594): mitogen-activated protein kinase 8 isoform X1 [K04440; EC 2.7.11.24]
- MAPK10 (106014314): mitogen-activated protein kinase 10 isoform X1 [K04440; EC 2.7.11.24]
- JUN (101796626): transcription factor AP-1 [K04448]
- BRAF (101794380): serine/threonine-protein kinase B-raf [K04365; EC 2.7.11.1]
- CAV1 (101801891): caveolin-1 [K06278]
- CAV2 (101805307): caveolin-2 [K12958]
- CAV3 (101792227): caveolin-3 [K12959]
- FYN (101799525): tyrosine-protein kinase Fyn isoform X1 [K05703; EC 2.7.10.2]
- SHC1 (101791792): SHC-transforming protein 1 isoform X1 [K06279]
- SHC2 (101803969): SHC-transforming protein 2 [K17447]
- SHC3 (101792705): SHC-transforming protein 3 isoform X1 [K17448]
- SHC4 (101797165): LOW QUALITY PROTEIN: SHC-transforming protein 4 [K17449]
- GRB2 (101797458): growth factor receptor-bound protein 2 isoform X1 [K04364]
- SOS1 (101802245): son of sevenless homolog 1 [K03099]
- SOS2 (101804628): son of sevenless homolog 2 [K03099]
- HRAS (101793649): GTPase HRas [K02833]
- RAF1 (101795633): RAF proto-oncogene serine/threonine-protein kinase isoform X1 [K04366; EC 2.7.11.1]
- MAP2K1 (101791037): LOW QUALITY PROTEIN: dual specificity mitogen-activated protein kinase kinase 1 [K04368; EC 2.7.12.2]
- MAPK1 (101800319): mitogen-activated protein kinase 1 [K04371; EC 2.7.11.24]
- CCND1 (101800639): G1/S-specific cyclin-D1 isoform X2 [K04503]
- CCND2 (101802600): G1/S-specific cyclin-D2 [K10151]
- CCND3 (101790685): G1/S-specific cyclin-D3 [K10152]
- BIRC2 (101793263): inhibitor of apoptosis protein [K16060]
- XIAP (101796377): E3 ubiquitin-protein ligase XIAP isoform X1 [K04725; EC 2.3.2.27]
- BCL2 (110352991): apoptosis regulator Bcl-2 isoform X1 [K02161]

Name of this pathway: Focal adhesion - Anas platyrhynchos (mallard)
KEGG pathway apla04510
Class: Cellular Processes > Cellular community - eukaryotes
